# RNA degradation - Agrobacterium leguminum
KEGG pathway aleg03018
Organism: Agrobacterium leguminum (Prokaryotes > Bacteria > Alphaproteobacteria > Agrobacterium)
Projected from a reference pathway through KEGG orthologs, so not all of it need apply to this organism.
Class: Genetic Information Processing > Folding, sorting and degradation

Genes
CFBP4996_12680: RNA pyrophosphohydrolase [K08311; EC 3.6.1.-]
CFBP4996_05070: Rne/Rng family ribonuclease [K08300; EC 3.1.26.12]
eno (CFBP4996_05415): phosphopyruvate hydratase [K01689; EC 4.2.1.11]
pnp (CFBP4996_13385): polyribonucleotide nucleotidyltransferase [K00962; EC 2.7.7.8]
CFBP4996_10045: DEAD/DEAH box helicase [K11927; EC 5.6.2.7]
rnr (CFBP4996_04870): ribonuclease R [K12573; EC 3.1.13.1]
CFBP4996_21930: DEAD/DEAH box helicase [K05592; EC 5.6.2.7]
recQ (CFBP4996_13285): DNA helicase RecQ [K03654; EC 5.6.2.4]
rho (CFBP4996_12980): transcription termination factor Rho [K03628]
CFBP4996_04785: ribonuclease J [K12574; EC 3.1.-.-]
dnaK (CFBP4996_13565): molecular chaperone DnaK [K04043]
groL (CFBP4996_01730): chaperonin GroEL [K04077; EC 5.6.1.7]
hfq (CFBP4996_05525): RNA chaperone Hfq [K03666]
CFBP4996_04105: RNA degradosome polyphosphate kinase [K00937; EC 2.7.4.1]
ppk2 (CFBP4996_00465): polyphosphate kinase 2 [K22468; EC 2.7.4.34]
CFBP4996_09600: CCA tRNA nucleotidyltransferase [K00970; EC 2.7.7.19]
